# TRAES3BF008800180CFD_g targets (part 1 of 2)

Organism: Triticum aestivum
Source: PlantRegMap

Genes with the motif in their promoter (2048):
Traes_2BS_A17045AA9 Traes_4DS_083223974 Traes_6BS_7D6F346B3 Traes_7DL_6DED82C73 Traes_7DL_CC8F40D83 Traes_7DS_B8190EE77 Traes_6BL_3430205E8 Traes_4BS_467F3D8E0 Traes_6DS_C016D69ED Traes_7AL_10F9FB042 EPlTAEG00000008663 TRAES3BF100100050CFD_g EPlTAEG00000003763 Traes_6AL_AB4586D59 EPlTAEG00000007140 EPlTAEG00000005281 Traes_5BL_62D9B877B Traes_7DL_054ECBD76 Traes_1AS_8912BD052 Traes_1AL_9D6B86169 Traes_6DL_79E70282B EPlTAEG00000002901 Traes_5BL_6AE75A1FF Traes_6DS_90A627C3F Traes_1BL_07B8BFA42
Traes_5BL_6E7A255A7 Traes_4DL_8D628D287 EPlTAEG00000005747 Traes_4DS_06D496233 Traes_2BS_B583651FC Traes_7BS_8C986FA69 Traes_4AL_D8CCE0D2E Traes_7DL_CDA989731 EPlTAEG00000009541 Traes_2AL_C7D284CC1 Traes_5BL_447061E16 Traes_2BL_83EDE2CBB Traes_2DL_5F2DC4CF8 EPlTAEG00000007735 Traes_2AS_E457DA21E Traes_5DL_85A376F73 Traes_7DS_92C473866 Traes_7BS_33486766B TRAES3BF183000040CFD_g Traes_3DL_8BE075ED9 Traes_2DL_9F53527D8 Traes_1DS_2256905E2 TRAES3BF053100090CFD_g EPlTAEG00000003700 Traes_3AS_6777599BB
Traes_4BS_703A28137 Traes_4AL_4B6CDE112 Traes_4AL_C2267850C Traes_2BL_94A7E8DF41 TRAES3BF063000020CFD_g TRAES3BF168600100CFD_g Traes_4AL_32D2FCD9E TRAES3BF054800030CFD_g Traes_5BL_3FB508361 Traes_4AL_E313A5FC5 EPlTAEG00000001224 Traes_2BS_74DFF2FD5 Traes_3AL_1B92246EE Traes_7DL_792A29B3B Traes_4BL_7EF06A8D1 Traes_4BS_043F7D08D Traes_4BL_887A90A24 Traes_7BL_B22086172 Traes_4BS_753D60475 Traes_3DL_0A3CB06F8 Traes_5DL_7DB3B9A14 Traes_4DL_EE377BC58 Traes_5AS_029A65B0A EPlTAEG00000002376 Traes_2BL_A3CF87FBF
Traes_4AL_BB3B91394 Traes_6DL_390A74340 Traes_3DL_0E549AF9C Traes_2AL_884A5F68E Traes_3DS_020ECB7E9 Traes_1BL_09C6FEACB Traes_3DS_7F913AD2A Traes_4AS_094442636 TRAES3BF091400120CFD_g Traes_2AL_C0BC1CE02 EPlTAEG00000004050 Traes_4DL_5996F830E Traes_1BS_7EC2BDE95 Traes_2DS_18C7044FA1 Traes_4DS_0EB6F6C41 Traes_6DL_D1CD96D62 Traes_5AL_91132361F Traes_2DS_127E25063 Traes_3B_C7D284CC13 Traes_1BL_E3FC48D3D1 Traes_7BS_0D61C46FB Traes_2AL_132E0CB21 Traes_4BS_097C26EB0 Traes_5BL_914F9D378 Traes_5DS_36B803B13
Traes_5DL_9F8FC9CF1 Traes_4BL_6B8E3A2C4 Traes_2AL_5B0EC7AC4 Traes_4BS_BA032E4A1 Traes_5AL_83C2FC849 Traes_1BL_3D31CB42B Traes_4AL_A0565AC4C Traes_1DL_E6F139376 Traes_2BL_6097FE67E Traes_3B_C7D284CC14 Traes_7AS_4951CD873 Traes_2BL_31D360F79 Traes_3B_A7658B9B1 Traes_4AL_22CE41C6F Traes_2DL_336B68FA9 Traes_2BL_DA9B9D20B1 EPlTAEG00000006475 Traes_2BL_2ABDF1A38 Traes_6DL_1F733F3F5 Traes_5AS_F67D13973 EPlTAEG00000000052 Traes_5DS_F020FB507 EPlTAEG00000004700 Traes_1AL_123EE6854 Traes_5BL_B39EC36F0
Traes_5BL_159685EF1 Traes_5AL_13784C39B Traes_5DL_F51D9101D TRAES3BF053100070CFD_g Traes_2AS_FE37D420B Traes_2BL_BD5F3380A Traes_7AL_665B92F4E TRAES3BF065400220CFD_g Traes_2BL_8806A5A39 Traes_7AS_D2C7C1F43 TRAES3BF140400020CFD_g Traes_2DL_71A41640C TRAES3BF063400070CFD_g EPlTAEG00000007821 Traes_4BS_E6AABDFCB Traes_4AL_11164C9BC Traes_6DL_3E366F9F0 TRAES3BF039600030CFD_g Traes_1BS_35EFFEAFF Traes_4AL_DCE84CDD3 Traes_4DL_1ADDB5BFD Traes_1AL_16EECD38D Traes_4BS_ADB6672F0 TRAES3BF029800020CFD_g TRAES3BF057900070CFD_g
TRAES3BF155700070CFD_g Traes_1BS_B7F2073B6 Traes_4DL_59D5A8BCA EPlTAEG00000008961 Traes_1BS_B641B5520 Traes_2BL_6CF556D33 TRAES3BF026100010CFD_g Traes_5BL_E17023FD1 Traes_1AS_85B551D28 Traes_2AL_B418D6172 Traes_3AL_76DACEAD3 Traes_7AS_3576C41E2 EPlTAEG00000005647 TRAES3BF115400030CFD_g Traes_2AL_DD40B9C39 Traes_2AS_33237B30C Traes_1DS_F1A1BFDA2 EPlTAEG00000002311 Traes_4BS_8BA443474 Traes_5BL_FC28DECD0 Traes_5AS_92A2909AB Traes_1BS_C7D284CC1 Traes_7BL_2331B064B TRAES3BF020100110CFD_g Traes_5AL_FE6E41DC1
EPlTAEG00000005467 TRAES3BF045700030CFD_g Traes_2AL_64FD9A6E1 Traes_4DS_5363FAB85 Traes_4AS_7C52D77B2 Traes_7DL_EF3292C55 Traes_5DL_E77CBBCA8 Traes_4DS_1B3554F1F Traes_3AS_6DA07CB6A TRAES3BF168400090CFD_g Traes_4DL_1F7981855 Traes_6BS_E1B76DB14 EPlTAEG00000002620 Traes_7AS_06B087E55 Traes_3AS_E41709CC0 Traes_6AL_D66CC5DD3 Traes_6AL_250541733 Traes_1DL_7868C5B58 EPlTAEG00000007044 Traes_6BS_959E15F6C EPlTAEG00000004885 Traes_6AS_2E324E361 Traes_2DL_901B4235F Traes_7DL_57233932C Traes_1BL_0AB1A2304
Traes_1DS_49F5D0192 Traes_6DL_FD21E2FBC Traes_6DS_2A2F4ED98 Traes_2AS_FEB84B3FC Traes_7BL_3ED49605B Traes_6BL_222F4A4F7 Traes_3AS_9BA36ED27 Traes_3DL_EA334F981 Traes_4AL_A4FE91330 Traes_2BL_88BBF0441 Traes_2BS_6F3465A31 Traes_3AS_C9393C8EA Traes_5DL_CC2853B55 Traes_2AL_68A825535 Traes_4AL_575E3ADD4 Traes_2DL_64EAA3388 Traes_5DS_07831051F1 Traes_5DL_22AD7AFC5 TRAES3BF019000190CFD_g Traes_1AS_240EBA7BA Traes_1AS_DD4560564 Traes_7BS_318DF81D0 Traes_6DS_B400C6D54 Traes_1DL_DBEF80D56 Traes_6DL_C86487302
Traes_4BL_F49830790 Traes_1AL_6EDAE7905 Traes_7BL_9DF8CF57F TRAES3BF097300060CFD_g Traes_5BL_E3ED26EAF1 Traes_5DL_193218298 Traes_4BS_E06645A2D Traes_4BL_AF74BC98E Traes_7BL_1FB2CB41F Traes_1AL_D6A532C66 Traes_6DL_3C3544A90 Traes_6BS_C7BF687C2 Traes_4AS_DABAE8865 TRAES3BF016900050CFD_g Traes_5BL_6C0D2B9B1 Traes_2AS_9DC904E50 EPlTAEG00000007771 EPlTAEG00000003825 Traes_1BL_AEE71A89C Traes_5DL_318AFB6A2 Traes_3DL_D3D898EF0 Traes_6AL_988B943A0 Traes_1BL_7EF06A8D1 Traes_2DS_4925395EC Traes_3DS_4688D9091
EPlTAEG00000009699 Traes_5BL_5343EFE77 TRAES3BF085100010CFD_g Traes_4BS_0E71E135D Traes_3AS_A9AC242C4 EPlTAEG00000005903 Traes_2AL_5DE9A014B Traes_2AS_49A317921 Traes_3DL_266169C52 Traes_1AL_5D7BD417F Traes_4AS_E2173AB1D Traes_7AL_2F51C24FD Traes_3DL_2F6E2A1EA Traes_2AL_BA09B1B22 Traes_2BS_C7D284CC11 EPlTAEG00000010105 Traes_3DL_1F17A7942 Traes_4BL_E1444F579 Traes_5DL_D5836CCE6 Traes_2AS_17EB52537 Traes_7BS_7C0E94DFE Traes_3AL_0CBD268D3 Traes_2DS_6553FB0E2 Traes_5BL_12DDAD398 Traes_1AS_1DEF37567
Traes_6BL_7C79272801 Traes_6DL_2305F4E96 Traes_3DS_D60F7F5D9 Traes_2BL_71F3D7E0E Traes_3AL_144E4E05F Traes_4AL_6C9DE0B88 TRAES3BF062200030CFD_g Traes_2DL_24C4F8A11 Traes_3DS_E1D275C81 TRAES3BF000900010CFD_g EPlTAEG00000001728 Traes_1BL_BB910DD0A EPlTAEG00000008127 Traes_1DL_DC1094068 Traes_1AS_EAABE75F5 Traes_2BS_7460A0EA9 Traes_4BL_7DFA8D59D Traes_6BS_EFC8BA9EA Traes_7DL_6F13E950A Traes_7BL_3452784FB EPlTAEG00000003314 Traes_5BL_654E3B9B2 Traes_7DL_C0E245B1B Traes_2DL_2BA772DB5 Traes_7DS_8B7C02BBC
Traes_7AL_5952B89C4 Traes_4AS_6A57D15D9 Traes_2BL_4E4B55DC2 EPlTAEG00000005049 Traes_5AL_A751CA7E5 Traes_7BS_70A64FD98 EPlTAEG00000004994 Traes_4AS_B1C8CC7AD Traes_7DS_64B00DC40 TRAES3BF177500110CFD_g Traes_6AL_E52BF2787 Traes_5DL_7EF06A8D1 Traes_2BL_A38108EC0 Traes_4AL_418A24628 Traes_2AL_C66C4C53B EPlTAEG00000008717 EPlTAEG00000008140 Traes_2BL_DF9C64D98 Traes_4DS_082CECCB8 Traes_7DL_C12607A37 Traes_3DL_19DD13245 Traes_5DL_A2A5A19B4 Traes_3B_C7D284CC12 TRAES3BF072300190CFD_g TRAES3BF030400090CFD_g
TRAES3BF067800040CFD_g Traes_1AS_E96564FA9 Traes_3AL_B3B28AC13 Traes_2BS_7BEE046C4 Traes_4AL_128D87047 Traes_5BL_E9E1CC3D7 Traes_4DS_30D830CD9 Traes_3B_9A7C17A05 Traes_2BS_C7D284CC1 Traes_5AL_6D9971FC5 Traes_4AS_9B8749CEB Traes_4AL_D5A87654A TRAES3BF094100040CFD_g TRAES3BF072500150CFD_g Traes_1BS_FBCD9C4B1 Traes_4BS_DB47471FB Traes_4DS_818BD92BC Traes_2DL_0E3B6D54B Traes_6AL_E970EFE60 Traes_1AL_0D9C3AC58 EPlTAEG00000000142 Traes_1BL_263DE6AA9 Traes_4DS_BD8D12F871 Traes_5DL_85A7A16F4 TRAES3BF066100060CFD_g
Traes_2AS_BE8D336DB Traes_1AS_210038AAD Traes_1AL_264041050 Traes_1AL_39849C8EC Traes_1DL_2A6212947 Traes_7DS_C8B744E5F TRAES3BF065400090CFD_g EPlTAEG00000007529 Traes_2DL_F2399C221 EPlTAEG00000006230 Traes_6AS_9E2248EE8 Traes_5BL_D45CBC224 Traes_5AS_B51219CCE Traes_7BL_2DFFB85C1 Traes_4AL_0443FBE18 Traes_6BS_DF2876DB6 TRAES3BF056900050CFD_g Traes_2AS_62A799F35 EPlTAEG00000006957 Traes_4BL_C4C5A7075 Traes_1BS_A8FFC47EB Traes_5AL_DDDDF100A Traes_3AS_C7D284CC1 TRAES3BF070400010CFD_g TRAES3BF117100140CFD_g
Traes_7AS_1F85EE3BC Traes_4AS_757B59E3D EPlTAEG00000001961 Traes_6BL_5A2DB8F78 Traes_5AL_CB557B958 Traes_5AL_F5F98A354 EPlTAEG00000009357 EPlTAEG00000006659 Traes_3DL_E22D9AEAE Traes_3DS_E74AB32B7 Traes_1DL_68654992D Traes_3DS_57BE2DAD4 Traes_7DL_77D234B1C EPlTAEG00000005490 Traes_4DL_0B7447123 Traes_5BL_C852E5035 Traes_6DS_C59479AB5 Traes_2BL_A9BA25A5F Traes_7BS_9F6F13C5C Traes_5BL_A6A747ACA Traes_5AL_331CE753D Traes_7BL_8802F6210 EPlTAEG00000008589 TRAES3BF027500020CFD_g Traes_2DS_D914779EA
TRAES3BF091400030CFD_g TRAES3BF040600040CFD_ncg Traes_4BL_43DBB710B Traes_5DL_9964D05D0 Traes_2DS_344FD1DE8 Traes_6DL_54CC23E58 Traes_4BS_5E18AC12B Traes_4BS_F9FAB29F0 Traes_4BS_6A4AC84DB EPlTAEG00000005769 Traes_2DL_9F6EE46B3 Traes_5BL_4D20885CA Traes_3AS_8969E90D0 Traes_2BS_510BCDA5A TRAES3BF253600010CFD_g TRAES3BF008800040CFD_g Traes_7BS_CFB37EE49 Traes_2BL_5DB1137E1 Traes_6BS_C6A824E68 Traes_7DL_3D60D40F5 Traes_6AS_1FFFE0120 Traes_7DL_86B4ED180 Traes_4AS_34DFBA49B EPlTAEG00000000365 Traes_1BL_9B9351344
Traes_2AL_3742E5342 Traes_5BL_53780FADE Traes_5BL_11D2E4860 EPlTAEG00000009117 EPlTAEG00000007965 EPlTAEG00000004132 Traes_4BS_F35FFC9CD Traes_3DS_50E3FFB5B Traes_2BS_C2D2A8176 Traes_1DL_663A1E00A Traes_3AS_999829C22 Traes_6DL_97835A538 Traes_4AL_3FB46969C Traes_6DL_CE987E811 Traes_2BL_9F687A423 Traes_4AL_AD81E7D4B Traes_5BL_AAA14A11B Traes_6DS_13C0D37E1 Traes_6DS_98BC34937 Traes_4DL_4F6999EEB Traes_4BL_673D64C2B Traes_1AS_F84D7A1D5 Traes_1DS_8C0C4C146 Traes_7DS_A9BD8001C Traes_1BS_39EF0CA3F
Traes_5BS_69B7E10DB Traes_7BS_EAE5B455F EPlTAEG00000002052 Traes_5BL_8D136DB6F Traes_2BS_72656E777 Traes_2DS_3F399EAFB Traes_4AL_EDFBD3F2B Traes_4DL_5640A8CC5 EPlTAEG00000005586 EPlTAEG00000006370 Traes_6DL_D0622E217 Traes_5AL_6D3435280 Traes_7DS_D9624270A Traes_6AS_5AE491FA9 Traes_1AS_95D6767B0 Traes_4AS_F546F6A96 Traes_7AL_32CF2D494 Traes_7BL_040B5C4F5 Traes_4AS_271282074 Traes_7DL_D306C0C551 Traes_1DL_B77FB53EB Traes_3DL_D00564E55 Traes_7DS_996B0734B EPlTAEG00000004017 Traes_2DL_3E4556DE9
Traes_1DL_787518A47 Traes_2AS_67817FEBC Traes_4BS_E51D6FDDA TRAES3BF276100030CFD_g Traes_6AS_C7D284CC1 Traes_7AS_B503279ED Traes_6AL_78DDE990E Traes_1DL_FA6F66659 Traes_5AL_94721C591 Traes_2AL_0B9A67414 Traes_3AL_24D3D719A Traes_7AS_91BAEC4B11 Traes_6AS_9E0AC7844 Traes_6BL_2546C9F2A EPlTAEG00000002694 Traes_7AS_C10656243 Traes_2BL_87F42D895 Traes_7DL_733CE3D84 Traes_3AL_9321D26CA Traes_3DL_751BC173F Traes_4DL_8B9F13EA5 Traes_5DS_C2F26C333 Traes_3DL_DAC033299 Traes_6DL_E4826359D TRAES3BF090000020CFD_g
Traes_2BL_B0DA0AF08 Traes_2AL_779593991 EPlTAEG00000009167 Traes_2BS_72E025BAE Traes_2DL_B03D94E42 Traes_1BL_356AA0A40 Traes_2BS_0B2869248 Traes_5BL_908EC75D7 Traes_5AL_89B430546 Traes_1DL_88D2ACD05 Traes_4DL_13D0713D4 Traes_4AL_7173CA62D Traes_2DS_C1D783FD3 Traes_3B_3D9440ED8 Traes_7BS_C7D284CC1 Traes_6DL_9B4BD06C9 Traes_6AS_9AEF3F228 Traes_1DS_366988061 EPlTAEG00000004283 Traes_1BS_27474466D Traes_3DS_B2D10BF15 TRAES3BF078500100CFD_g TRAES3BF052700430CFD_g Traes_4AL_F7B753AB7 Traes_7BL_F1A9A595A
Traes_5DL_38FB75D98 Traes_2DS_BE4007B42 Traes_1AL_4C3A67755 Traes_7AL_A221A6046 EPlTAEG00000008435 Traes_1AL_1BD995195 Traes_5BS_9E8C8FAB0 Traes_7DL_2A7A52F15 Traes_6DL_46F5DC267 Traes_5DL_5CF11D5A7 Traes_4DL_7EAA6E87F1 Traes_7DS_93F9ED9BE Traes_2BS_0DAA8A464 Traes_2AL_4887B8D8D Traes_5AL_9FA138CCC EPlTAEG00000002430 Traes_6AL_56F93B2D7 Traes_2DS_3D30B1225 TRAES3BF007600070CFD_g Traes_2AS_1002418B1 Traes_7DL_A360BDA1E Traes_4BS_41CE5FA93 Traes_7AL_4762C9E19 Traes_5AL_7EF06A8D1 Traes_4DL_80CF92C2D
Traes_4BS_17B59D7B7 Traes_5AS_79310416D Traes_3AS_47509E56F Traes_6AS_02B9722F3 EPlTAEG00000001554 EPlTAEG00000000410 Traes_2AS_855B13EDC Traes_7DL_59FB5751B Traes_7BL_04854C138 Traes_2AL_E1CE84FD9 Traes_3AL_463EC3BEB Traes_6AL_6C41FBE28 Traes_1DL_2468BECD3 Traes_2DL_AB3A10225 Traes_5BL_F6705F329 Traes_2BS_54C8B1C0D Traes_6AL_96EEAA1AD TRAES3BF100000040CFD_g Traes_1AL_A33272A16 EPlTAEG00000004709 Traes_6AS_E4353C2F7 Traes_6AS_6F89CC969 Traes_5BL_C330C8714 Traes_7BL_C256B2049 EPlTAEG00000006084
Traes_6AL_41C57BD86 Traes_2BS_EDD7B86A3 Traes_7BL_660FFDCE2 Traes_1DL_9453AB0D9 Traes_1DL_C7D284CC1 Traes_4BL_22448146B Traes_5AL_60A7FE926 TRAES3BF072400260CFD_g Traes_6BL_07FCFDD8D Traes_6BL_51347564B Traes_5BL_5BA9D13CD Traes_2DS_C01ADBB61 Traes_1DL_4518A1BF6 Traes_3AL_F777559B7 Traes_1AS_49D9971F6 Traes_2DS_C2EC0FB60 EPlTAEG00000006604 Traes_5DL_664021A48 EPlTAEG00000003387 Traes_6BL_7600B839F EPlTAEG00000006151 Traes_3B_87C8FF368 Traes_5DL_F9AE817E0 TRAES3BF130100040CFD_g Traes_2DS_EDC051BE3
Traes_6AS_F8D06BEC8 Traes_1DS_7DCFDE673 Traes_1BS_F8324C365 Traes_6BS_BE99D0C9A Traes_7AS_89A1BC551 Traes_5DL_91C1891D3 Traes_2DS_5D1C48138 Traes_3B_BD1F09DAC EPlTAEG00000001144 TRAES3BF090200040CFD_g Traes_2BL_8CD63FE77 TRAES3BF087100050CFD_g Traes_4AL_BEAC14510 TRAES3BF172000010CFD_g TRAES3BF007300120CFD_g Traes_2AS_623A1D972 Traes_6DL_D3668097C Traes_4BL_70308D47F TRAES3BF043600100CFD_g EPlTAEG00000006267 Traes_1DS_D2817D6A3 Traes_5DS_480E1D54E TRAES3BF032000110CFD_g Traes_1AL_EBDF59DA7 Traes_1BS_B114ECDEE
Traes_2BS_C776CD323 Traes_5BL_95A62AF56 Traes_7DS_2C02E0FAC Traes_5DL_B453891B2 Traes_4DS_08BEA1CD61 TRAES3BF033900010CFD_g Traes_2AL_D2CC35E59 Traes_6BS_7BA051651 TRAES3BF016000010CFD_g Traes_4AS_200E799021 EPlTAEG00000003655 Traes_6DL_1CCB8CC4B EPlTAEG00000008383 EPlTAEG00000001026 Traes_2AS_D9B22FAE2 Traes_5AL_562C551A5 Traes_4BL_CC3E282A71 Traes_2DS_62C233677 Traes_2DL_3209AE71C Traes_3AL_54DA6EA17 TRAES3BF051600080CFD_g Traes_4AL_50CA3727C Traes_2DL_8F80D8294 Traes_4AS_E6AE84D2C Traes_7DS_163CB79F2
Traes_4AL_A1931E984 EPlTAEG00000009248 Traes_5AS_31737F4DB Traes_5DL_BF4213CF4 Traes_6DL_3E366F9F01 Traes_2AL_16AEBAEB5 TRAES3BF007300580CFD_g Traes_2DS_7C540F6B2 Traes_5AL_B26E3C2C8 Traes_7DS_96333466E Traes_2AS_15D7300B6 TRAES3BF086500010CFD_TG EPlTAEG00000003188 TRAES3BF268900070CFD_g Traes_3DL_9B95CA291 Traes_7BL_8A5D12EE1 EPlTAEG00000002191 Traes_1AS_D6DB96973 Traes_6BL_C041F6565 Traes_2DL_B32203C91 Traes_6DS_F17781189 Traes_6AL_294A98532 Traes_3AL_EFE75B810 Traes_6DL_1047A9614 Traes_5BL_418A300BD
Traes_7BL_9541992B5 Traes_7DS_83E8A0583 Traes_3DL_D5689EBBD Traes_2BL_C2D2837C1 TRAES3BF116800020CFD_g Traes_1BS_7EF06A8D1 Traes_2BS_3F5D16C1B EPlTAEG00000006915 TRAES3BF016900060CFD_g Traes_1BS_DF44499A6 TRAES3BF069900010CFD_g Traes_5BL_F805597E2 Traes_5DL_7735B6C19 Traes_7DS_0101A6D47 Traes_1AL_CF3021408 Traes_4AS_5EEEFCF63 Traes_7DL_0C947064D Traes_2BL_6FB991299 Traes_6AL_1335D2988 EPlTAEG00000003306 EPlTAEG00000004416 Traes_4AL_418B81394 Traes_1AL_5EE9A39A2 Traes_3AL_16224A14E Traes_6DL_BA6F2BE81
Traes_7DL_D4F07976C Traes_4AL_E44C6DAD41 EPlTAEG00000003751 Traes_5AS_14C15F96B Traes_6AL_FF3702176 Traes_1DS_351B92030 Traes_2DL_A05F79AA8 Traes_5AL_5C3B3D371 Traes_1BL_AB6212E5B Traes_2BS_0167D6C3E EPlTAEG00000006867 Traes_2BS_C31DC4A47 Traes_6BL_B31B1C1BF TRAES3BF169000010CFD_TG TRAES3BF084900090CFD_g Traes_2DS_306726BB7 Traes_1DL_F1728EAAB Traes_5BL_9F8187181 Traes_7DL_9D35BA5B4 Traes_5BS_56C3CD7DA Traes_6BS_B8C4D12FB Traes_7AL_AF81980D6 EPlTAEG00000007227 Traes_1DL_0BA729072 Traes_4BS_BCAC4E57B
Traes_6AL_E10DDF041 Traes_2BS_CA8099571 EPlTAEG00000001270 Traes_4DL_5915E57D0 Traes_7BS_EDB4532D1 Traes_7AL_2D85286A1 Traes_4DL_307D8EF47 EPlTAEG00000004760 Traes_5AS_0E0328316 Traes_1BL_CB2F6F1F6 Traes_1BL_78BBBD334 EPlTAEG00000005056 Traes_1BL_8717E9B52 Traes_3AL_A5617DA4D TRAES3BF010800020CFD_g Traes_7AS_690F8E137 Traes_6DS_C7D284CC1 Traes_1BS_C4B8B5DA0 Traes_6AS_FD65321D0 TRAES3BF018300030CFD_g Traes_4BL_A4D02EDD8 Traes_2BS_098CCB437 EPlTAEG00000003783 Traes_6AL_EAF6A08EB Traes_1BL_5C07BE2D0
Traes_2BL_C6A0AF0E7 TRAES3BF035200050CFD_g EPlTAEG00000008301 Traes_3AL_C7D284CC11 Traes_4AL_1A15A972B Traes_1BS_58B4D7271 Traes_1BS_E5414BB05 Traes_6DL_B8E1DF3CF Traes_4AL_508BBC1E9 Traes_5BL_3B3D8AFB0 Traes_7BL_A38105EC0 Traes_6DL_3FCDE4CA1 Traes_1DS_96F52C018 Traes_3DS_7A14972E1 Traes_6DL_EB6020454 Traes_4AL_ECDC28996 Traes_7BL_04D6F3E9E Traes_7AL_873BB595B Traes_1AS_AB44CC48D Traes_1DL_F66AAF892 Traes_1AL_1CCFB58D8 Traes_7DS_985883968 Traes_4DL_51CE2632E Traes_1DL_DA3717D9B Traes_3AL_023E03D6F
Traes_7BL_827BB764A Traes_5BL_63BDB3652 EPlTAEG00000004491 Traes_3DS_EF95AAE58 Traes_2DS_15F7BEA6F Traes_6DL_B99395E69 TRAES3BF032000030CFD_g Traes_5BS_73AE94403 TRAES3BF271400010CFD_g TRAES3BF110400050CFD_g Traes_7DS_04DBC98E0 Traes_6AS_AA31AA1CF EPlTAEG00000001688 Traes_6AS_10B010E36 Traes_7AL_35A2A1ABB Traes_7BS_A2AD63659 Traes_1AS_8E8E8C629 Traes_2BL_C2AFAED96 Traes_4AL_5275446F5 Traes_5BL_13AE34978 Traes_6DS_CE49AF29A Traes_2BL_C2D7059E6 Traes_1AS_A8AD3BE99 Traes_5AL_F476C8C8E Traes_7DL_67EAA72F1
Traes_2AL_FE2FD75C6 Traes_6BL_7EF06A8D1 Traes_3DS_392A98DC6 EPlTAEG00000005764 Traes_5BS_48110DBF6 Traes_7AS_EFE436F1D Traes_6DL_E5423261A1 Traes_6AS_C603D6D89 Traes_4AL_C7D284CC1 Traes_1DS_44FA85CBC TRAES3BF018900050CFD_g Traes_7BL_2DBBD75711 Traes_2DL_7406D0784 Traes_6AS_999DF6AE7 Traes_7BL_602DD3682 EPlTAEG00000009440 Traes_5DL_916484309 Traes_7DL_7E060300F Traes_6DL_71C7D368A Traes_7AS_91BAEC4B1 Traes_6AL_86D5CB0E6 Traes_2AS_5EBF8EF1E Traes_1BS_02553343F Traes_7BS_797493EE41 Traes_6DL_F93CD32E9
Traes_3AS_AA24D4461 TRAES3BF001000010CFD_g Traes_3DL_EDC22DA96 Traes_6AS_F7C50B3FF EPlTAEG00000002103 Traes_2BL_2B1A91F09 Traes_2AL_29B1F83B2 Traes_2AL_0104351C8 Traes_1AL_49E0DCFBB Traes_7AL_32CF2D4941 Traes_5DL_D8B9CEDE8 TRAES3BF006600060CFD_g Traes_4AL_AC322634F Traes_1AS_143816DF1 Traes_4AL_0508F4210 Traes_2BS_4914C7128 Traes_6BS_E3258BE9F Traes_1BS_672D28589 TRAES3BF087300080CFD_g Traes_4BS_DB1F844C4 Traes_2DL_39B7D31D4 Traes_3AL_361D40689 Traes_3AL_EBA9832F21 Traes_1BL_2C745BE2B Traes_7DS_0F8FB5991
Traes_5DL_E5141A6E7 Traes_2AL_9AB6D3912 Traes_3DL_A709CB441 Traes_7DL_101A9F756 Traes_2AL_98D467F31 Traes_6AL_168121E7E Traes_1AL_A33272A161 Traes_2BL_61F1AF2FD Traes_6DS_09E50610A Traes_6AS_0A204AEC9 Traes_2BL_85B3DD81F Traes_3AL_EE8B0C349 Traes_2BL_2EE9E0CFD Traes_3DL_68A78357D Traes_2AL_5A38EC35D Traes_2AL_BAF3CDCBB TRAES3BF272100010CFD_g EPlTAEG00000007403 Traes_2AL_45CD0A0C4 Traes_4DS_DA83A5E27 Traes_2DS_83B99B326 Traes_1AL_A7173BBAE Traes_2DL_C1D7C8F5E Traes_3DS_8F5980793 Traes_5AS_841ECFF18
Traes_1BL_565A56AF81 Traes_3DS_2EA183FC3 Traes_4AS_0923326CE Traes_6AS_9AEF3F2281 Traes_4DL_0B0E64053 TRAES3BF029400020CFD_g Traes_6AS_8C73208FE TRAES3BF103700020CFD_g Traes_4AL_87F6E077F EPlTAEG00000001948 Traes_5AL_59CED7202 EPlTAEG00000004326 Traes_1BL_31105367B Traes_3AL_37DF311BB EPlTAEG00000004714 Traes_2AL_F04375CEE Traes_2BL_CB34AACE4 Traes_5AS_32BE850F2 TRAES3BF030000040CFD_g EPlTAEG00000007089 Traes_6AS_F8EAC555A Traes_6AS_51A5D4474 Traes_1DS_E5423261A Traes_4DL_A80B33149 EPlTAEG00000001806
EPlTAEG00000004733 Traes_4AL_142D09867 Traes_2BS_36C1C73A6 Traes_4BS_BD48D0ADD Traes_4AL_21AB7827C Traes_1BL_F618B0862 Traes_2AS_E6E3B4B88 Traes_2BL_522C7CFD2 Traes_2AL_92939B028 EPlTAEG00000003114 TRAES3BF082100100CFD_g Traes_2BS_4A6487547 Traes_1DS_0862C6644 Traes_3AS_EBD285F1A TRAES3BF272900070CFD_g Traes_2AL_C2F7A0744 Traes_2BL_A96139EAF Traes_2AS_314D667CC TRAES3BF036700060CFD_g Traes_2AL_E10B86F11 Traes_1AS_868CEA71B Traes_3DL_33FB613EE Traes_1AL_D8BA4FB5D Traes_7AS_2A869291E EPlTAEG00000010167
Traes_6DL_57E7FCA42 Traes_2BS_508A23092 Traes_5BL_CCCA77D6F EPlTAEG00000007557 EPlTAEG00000001316 Traes_6AS_2A59D8EDC Traes_1BS_FDD0F86AE Traes_4AS_E6967DAA8 Traes_1BL_B46168393 TRAES3BF119300010CFD_TG Traes_6BL_35AAD8725 Traes_2DL_FFB750714 Traes_2BL_A9DC549D5 Traes_6AS_E4A70E7A5 Traes_3AS_9594B1341 Traes_7BL_8C0EB7AFD Traes_4BS_B990FCE8E EPlTAEG00000002126 Traes_7BS_E6B3902EF Traes_1DS_1DF320980 Traes_7BL_ECBE73C63 EPlTAEG00000001896 Traes_2BS_E63580979 Traes_4BL_D22A2BABC Traes_2BL_3CCE6F0A1
EPlTAEG00000003516 Traes_5BS_E5423261A TRAES3BF082800200CFD_g Traes_4AL_586359D761 Traes_4BL_CB05BD515 Traes_1DS_C7D284CC1 Traes_2AS_20492984F EPlTAEG00000000794 Traes_1AS_412B31FC1 Traes_2AL_4EBC48448 Traes_6BL_919F8C482 TRAES3BF111600300CFD_g Traes_5DL_B11BF1650 Traes_6DL_4E9ADFC33 Traes_2DL_DEC20E38B Traes_3AS_7EF06A8D1 EPlTAEG00000006645 Traes_4DL_7C90A8325 TRAES3BF088900010CFD_g TRAES3BF010200070CFD_g Traes_3AL_55EAB485F Traes_1AL_6F1332D75 Traes_4AL_B0ABF8863 TRAES3BF061700010CFD_g Traes_4AL_9B60B9843
Traes_6AL_E77037FF1 Traes_2DL_7923A2796 Traes_5DL_0716E5B9C Traes_4AL_F1F38C9A5 Traes_4AL_3B3A39147 Traes_7DL_2632434D91 Traes_7DS_327237DBB Traes_7BS_1AADA3F27 TRAES3BF052700310CFD_g Traes_2AS_99701FED8 Traes_7AL_A553CD714 Traes_7DL_F59C3F4D2 Traes_7DL_8C38F134B Traes_1AS_4B547D7DB Traes_7DL_284515277 Traes_1AS_A8D563B4D Traes_5BS_AEE9B3A85 Traes_4BL_3DEB2B17A Traes_5BS_F0D615B8F Traes_5AL_98686FFA1 Traes_6BS_1D0EF1E7F EPlTAEG00000000128 Traes_1DS_65C1FDCD8 Traes_7AL_9C0D00E4A Traes_2BS_E89B83A0B
Traes_3DL_DC0F25CFD Traes_2AL_0E1A207DC Traes_6BS_9C3CCC2C1 Traes_7DS_D1BFC3114 Traes_5BS_8872C616E Traes_4DS_75CA84065 Traes_3AL_7ED7916BE Traes_6AL_67ED9DB4D EPlTAEG00000005074 Traes_1BS_9516CCD35 Traes_6AS_80D939E7C Traes_4BS_539D761DB1 Traes_3AS_C34605031 Traes_7BL_AC42B629B TRAES3BF064800090CFD_g Traes_5DS_6B29870B3 Traes_5DL_1B279AAB0 Traes_5DL_D3E6BE76F TRAES3BF088500030CFD_g Traes_2AS_65C67CC75 Traes_1AL_79934C316 Traes_1BL_5AEE95D4C TRAES3BF032400140CFD_TG Traes_4DS_DA9D690DF Traes_2DS_0A4ECBCC5
